EMBL GEMs Nocardia thailandica NBRC 100428: Valine, leucine and isoleucine degradation
Organism: Nocardia thailandica NBRC 100428
4 reactions and 3 genes.
The model file names no subsystems; reactions are grouped by the subsystem or pathway that their identifiers have in BiGG, VMH, KEGG or MetaCyc, so a group may be only a fragment of its pathway.

1. 3-hydroxyacyl-CoA dehydratase (3-hydroxyisobutyryl-CoA) (mitochondria) (ECOAH12), EC 4.2.1.17
   H2O + 2-Methylprop-2-enoyl-CoA => (S)-3-Hydroxyisobutyryl-CoA  (cytosol)

2. 2 Methylprop 2 enoyl CoA  2 Methylbut 2 enoyl CoA (ECOAH9ir), EC 4.2.1.17
   H2O + Trans-2-Methylbut-2-enoyl-CoA <=> (S)-3-Hydroxy-2-methylbutyryl-CoA  (cytosol)
   Genes: WP_043647353.1 or WP_043655483.1

3. 3 hydroxyacyl CoA dehydrogenase  2 Methylacetoacetyl CoA (HACD9), EC 1.1.1.35
   NAD+ + (S)-3-Hydroxy-2-methylbutyryl-CoA <=> H+ + NADH + 2-Methyl-3-acetoacetyl-CoA  (cytosol)

4. 2-Methylacetyl-CoA thiolase (MACCOAT), EC 2.3.1.9
   CoA + 2-Methyl-3-acetoacetyl-CoA => Acetyl-CoA + Propanoyl-CoA  (cytosol)
   Genes: WP_043659546.1